N-acetylmuramate degradation in Andreprevotia lacus DSM 23236

Class: Amino-sugar metabolism. Proteins placed by automatic annotation (unreviewed entries).

Member: N-acetylmuramic acid 6-phosphate etherase (EC 4.2.1.126). Genes: murQ (SAMN02745857_02968, A0A1W1XV75)
  N-acetyl-D-muramate 6-phosphate + H2O = N-acetyl-D-glucosamine 6-phosphate + (R)-lactate [RHEA:26410]
